Organism: Actinomadura latina. Proteins placed by automatic annotation (unreviewed entries).

Sub-pathway: GMP from XMP (L-Gln route)
Step 1 of 1: GMP synthase (glutamine-hydrolyzing) (EC 6.3.5.2). Genes: guaA (HGB48_19165, A0A846YY01)
  XMP + L-glutamine + ATP + H2O = GMP + L-glutamate + AMP + diphosphate + 2 H(+) [RHEA:11680]

Pathway: GMP biosynthesis (purine metabolism) in Actinomadura latina.
